Organism: Arabidopsis thaliana
Source: MapMan bin assignment (PLAZA 5.0)

Genes assigned to this bin (2):
- HEMB1 (Aldolase superfamily protein)
- hemb2 (Aldolase superfamily protein)

MapMan bin: Coenzyme metabolism > tetrapyrrol biosynthesis > uroporphyrinogen III formation > porphobilinogen synthase
Identifier: 7.12.2.1
Parent bin: Coenzyme metabolism > tetrapyrrol biosynthesis > uroporphyrinogen III formation
